# Fatty acid biosynthesis - Streptomyces subrutilus
KEGG pathway ssub00061
Organism: Streptomyces subrutilus (Prokaryotes > Bacteria > Actinomycetota > Streptomyces)
Projected from a reference pathway through KEGG orthologs, so not all of it need apply to this organism.
Class: Metabolism > Lipid metabolism

Fatty acid biosynthesis, initiation (module M00082, partly present)
1. Acetyl-CoA <=> Malonyl-CoA. ATP + Acetyl-CoA + HCO3- <=> ADP + Orthophosphate + Malonyl-CoA (R00742, EC 6.4.1.2). Catalysed by acetyl-CoA/propionyl-CoA/long-chain acyl-CoA carboxylase, biotin carboxylase, biotin carboxyl carrier protein: CP968_13000.
2. Malonyl-CoA => Malonyl-[acyl-carrier protein]. Malonyl-CoA + Acyl-carrier protein <=> CoA + Malonyl-[acyl-carrier protein] (R01626, EC 2.3.1.39). Catalysed by [acyl-carrier-protein] S-malonyltransferase: CP968_22885.
3. From the substrate of step 1: Acetyl-CoA => Acetyl-[acyl-carrier protein]. Reaction R01624. No gene is listed for this step.
4. Acetyl-[acyl-carrier protein] + Malonyl-[acyl-carrier protein] => Acetoacetyl-[acp]. Acetyl-[acyl-carrier protein] + Malonyl-[acyl-carrier protein] <=> Acetoacetyl-[acp] + CO2 + Acyl-carrier protein (R04355, EC 2.3.1.179). Catalysed by 3-oxoacyl-[acyl-carrier-protein] synthase II: CP968_00555, CP968_16705, CP968_22870.
  Alternative to steps 3-4: Acetyl-CoA + Malonyl-[acyl-carrier protein] => Acetoacetyl-[acp]. Acetyl-CoA + Malonyl-[acyl-carrier protein] <=> Acetoacetyl-[acp] + CoA + CO2 (R10707, EC 2.3.1.180). Catalysed by 3-oxoacyl-[acyl-carrier-protein] synthase III: CP968_00575, CP968_05675, CP968_05700, CP968_06760, CP968_10890, CP968_22880.

Further reactions
  Acetoacetyl-[acp] <=> (3R)-3-Hydroxybutanoyl-[acyl-carrier protein]. (3R)-3-Hydroxybutanoyl-[acyl-carrier protein] + NADP+ <=> Acetoacetyl-[acp] + NADPH + H+ (R04533, EC 1.1.1.100). Catalysed by 3-oxoacyl-[acyl-carrier protein] reductase: CP968_00570, CP968_09205, fabG (CP968_16715), CP968_25405, fabG (CP968_25515), CP968_27880, CP968_24625.
  Butyryl-[acp] + Malonyl-[acyl-carrier protein] => 3-Oxohexanoyl-[acp]. Butyryl-[acp] + Malonyl-[acyl-carrier protein] <=> 3-Oxohexanoyl-[acp] + CO2 + Acyl-carrier protein (R04952, EC 2.3.1.179). Catalysed by 3-oxoacyl-[acyl-carrier-protein] synthase II: CP968_00555, CP968_16705, CP968_22870.
  3-Oxohexanoyl-[acp] <=> (3R)-3-Hydroxyhexanoyl-[acyl-carrier protein]. (3R)-3-Hydroxyhexanoyl-[acyl-carrier protein] + NADP+ <=> 3-Oxohexanoyl-[acp] + NADPH + H+ (R04953, EC 1.1.1.100). Catalysed by 3-oxoacyl-[acyl-carrier protein] reductase: CP968_00570, CP968_09205, fabG, CP968_25405, CP968_27880, CP968_24625.
  Hexanoyl-[acp] + Malonyl-[acyl-carrier protein] => 3-Oxooctanoyl-[acp]. Hexanoyl-[acp] + Malonyl-[acyl-carrier protein] <=> 3-Oxooctanoyl-[acp] + CO2 + Acyl-carrier protein (R04957, EC 2.3.1.179). Catalysed by 3-oxoacyl-[acyl-carrier-protein] synthase II: CP968_00555, CP968_16705, CP968_22870.
  3-Oxooctanoyl-[acp] <=> (3R)-3-Hydroxyoctanoyl-[acyl-carrier protein]. (3R)-3-Hydroxyoctanoyl-[acyl-carrier protein] + NADP+ <=> 3-Oxooctanoyl-[acp] + NADPH + H+ (R04536, EC 1.1.1.100). Catalysed by 3-oxoacyl-[acyl-carrier protein] reductase: CP968_00570, CP968_09205, fabG, CP968_25405, CP968_27880, CP968_24625.
  Octanoyl-[acp] + Malonyl-[acyl-carrier protein] => 3-Oxodecanoyl-[acp]. Octanoyl-[acp] + Malonyl-[acyl-carrier protein] <=> 3-Oxodecanoyl-[acp] + CO2 + Acyl-carrier protein (R04960, EC 2.3.1.179). Catalysed by 3-oxoacyl-[acyl-carrier-protein] synthase II: CP968_00555, CP968_16705, CP968_22870.
  3-Oxodecanoyl-[acp] <=> (3R)-3-Hydroxydecanoyl-[acyl-carrier protein]. (3R)-3-Hydroxydecanoyl-[acyl-carrier protein] + NADP+ <=> 3-Oxodecanoyl-[acp] + NADPH (R04534, EC 1.1.1.100). Catalysed by 3-oxoacyl-[acyl-carrier protein] reductase: CP968_00570, CP968_09205, fabG, CP968_25405, CP968_27880, CP968_24625.
  Decanoyl-[acp] + Malonyl-[acyl-carrier protein] => 3-Oxododecanoyl-[acp]. Decanoyl-[acp] + Malonyl-[acyl-carrier protein] <=> 3-Oxododecanoyl-[acp] + CO2 + Acyl-carrier protein (R04963, EC 2.3.1.179). Catalysed by 3-oxoacyl-[acyl-carrier-protein] synthase II: CP968_00555, CP968_16705, CP968_22870.
  3-Oxododecanoyl-[acp] <=> (3R)-3-Hydroxydodecanoyl-[acyl-carrier protein]. (3R)-3-Hydroxydodecanoyl-[acyl-carrier protein] + NADP+ <=> 3-Oxododecanoyl-[acp] + NADPH + H+ (R04964, EC 1.1.1.100). Catalysed by 3-oxoacyl-[acyl-carrier protein] reductase: CP968_00570, CP968_09205, fabG, CP968_25405, CP968_27880, CP968_24625.
  Dodecanoyl-[acyl-carrier protein] + Malonyl-[acyl-carrier protein] => 3-Oxotetradecanoyl-[acp]. Dodecanoyl-[acyl-carrier protein] + Malonyl-[acyl-carrier protein] <=> 3-Oxotetradecanoyl-[acp] + CO2 + Acyl-carrier protein (R04726, EC 2.3.1.179). Catalysed by 3-oxoacyl-[acyl-carrier-protein] synthase II: CP968_00555, CP968_16705, CP968_22870.
  3-Oxotetradecanoyl-[acp] <=> (3R)-3-Hydroxytetradecanoyl-[acyl-carrier protein]. (3R)-3-Hydroxytetradecanoyl-[acyl-carrier protein] + NADP+ <=> 3-Oxotetradecanoyl-[acp] + NADPH + H+ (R04566, EC 1.1.1.100). Catalysed by 3-oxoacyl-[acyl-carrier protein] reductase: CP968_00570, CP968_09205, fabG, CP968_25405, CP968_27880, CP968_24625.
  Tetradecanoyl-[acp] + Malonyl-[acyl-carrier protein] => 3-Oxohexadecanoyl-[acp]. Tetradecanoyl-[acp] + Malonyl-[acyl-carrier protein] <=> 3-Oxohexadecanoyl-[acp] + CO2 + Acyl-carrier protein (R04968, EC 2.3.1.179). Catalysed by 3-oxoacyl-[acyl-carrier-protein] synthase II: CP968_00555, CP968_16705, CP968_22870.
  3-Oxohexadecanoyl-[acp] <=> (3R)-3-Hydroxypalmitoyl-[acyl-carrier protein]. (3R)-3-Hydroxypalmitoyl-[acyl-carrier protein] + NADP+ <=> 3-Oxohexadecanoyl-[acp] + NADPH + H+ (R04543, EC 1.1.1.100). Catalysed by 3-oxoacyl-[acyl-carrier protein] reductase: CP968_00570, CP968_09205, fabG, CP968_25405, CP968_27880, CP968_24625.
  Hexadecanoic acid => Palmitoyl-CoA. ATP + Hexadecanoic acid + CoA <=> AMP + Palmitoyl-CoA + Diphosphate (R01280, EC 6.2.1.3). Catalysed by long-chain-fatty-acid---CoA ligase: CP968_06785, CP968_14600, CP968_22335, CP968_24015, CP968_29790.
  Acyl-[acyl-carrier protein] + Malonyl-[acyl-carrier protein] => 3-Oxoacyl-[acyl-carrier protein]. Acyl-[acyl-carrier protein] + Malonyl-[acyl-carrier protein] <=> 3-Oxoacyl-[acyl-carrier protein] + CO2 + Acyl-carrier protein (R02768, EC 2.3.1.179). Catalysed by 3-oxoacyl-[acyl-carrier-protein] synthase II: CP968_00555, CP968_16705, CP968_22870.
  3-Oxoacyl-[acyl-carrier protein] <=> (3R)-3-Hydroxyacyl-[acyl-carrier protein]. (3R)-3-Hydroxyacyl-[acyl-carrier protein] + NADP+ <=> 3-Oxoacyl-[acyl-carrier protein] + NADPH + H+ (R02767, EC 1.1.1.100). Catalysed by 3-oxoacyl-[acyl-carrier protein] reductase: CP968_00570, CP968_09205, fabG, CP968_25405, CP968_27880, CP968_24625.
  Hexadecanoyl-[acp] + Malonyl-[acyl-carrier protein] => 3-Oxostearoyl-[acp]. Hexadecanoyl-[acp] + Malonyl-[acyl-carrier protein] <=> 3-Oxostearoyl-[acp] + Acyl-carrier protein + CO2 (R07762, EC 2.3.1.179). Catalysed by 3-oxoacyl-[acyl-carrier-protein] synthase II: CP968_00555, CP968_16705, CP968_22870.
  3-Oxostearoyl-[acp] <=> (3R)-3-Hydroxyoctadecanoyl-[acyl-carrier protein]. 3-Oxostearoyl-[acp] + NADPH + H+ <=> (3R)-3-Hydroxyoctadecanoyl-[acyl-carrier protein] + NADP+ (R07763, EC 1.1.1.100). Catalysed by 3-oxoacyl-[acyl-carrier protein] reductase: CP968_00570, CP968_09205, fabG, CP968_25405, CP968_27880, CP968_24625.
  Octadecanoyl-[acyl-carrier protein] => Oleoyl-[acyl-carrier protein]. Octadecanoyl-[acyl-carrier protein] + 2 Reduced ferredoxin + Oxygen + 2 H+ <=> Oleoyl-[acyl-carrier protein] + 2 Oxidized ferredoxin + 2 H2O (R03370, EC 1.14.19.2). Catalysed by acyl-[acyl-carrier protein] desaturase: CP968_06605.
  Hexadecanoyl-[acp] => Hexadecenoyl-[acyl-carrier protein]. Hexadecanoyl-[acp] + 2 Reduced ferredoxin + Oxygen + 2 H+ <=> Hexadecenoyl-[acyl-carrier protein] + 2 Oxidized ferredoxin + 2 H2O (R08161, EC 1.14.19.2). Catalysed by acyl-[acyl-carrier protein] desaturase: CP968_06605.
  Long-chain fatty acid => Long-chain acyl-CoA. ATP + Long-chain fatty acid + CoA <=> AMP + Diphosphate + Long-chain acyl-CoA (R00390, EC 6.2.1.3). Catalysed by long-chain-fatty-acid---CoA ligase: CP968_06785, CP968_14600, CP968_22335, CP968_24015, CP968_29790.

Other genes on the map
  CP968_03530: acyl carrier protein [K02078]
  CP968_16700: acyl carrier protein [K02078]
  CP968_22875: acyl carrier protein [K02078]
  CP968_30510: hypothetical protein [K02078]

Compounds on the reference map, across all species
Acetyl-CoA; Malonyl-CoA; Palmitoyl-CoA; Acyl-[acyl-carrier protein]; Acyl-carrier protein; Hexadecanoic acid; Malonate; Long-chain fatty acid; 3-Oxoacyl-[acyl-carrier protein]; trans-2,3-Dehydroacyl-[acyl-carrier protein]; (9Z)-Octadecenoic acid; Oleoyl-[acyl-carrier protein]; Malonyl-[acyl-carrier protein]; (3R)-3-Hydroxyacyl-[acyl-carrier protein]; Octadecanoic acid; Decanoic acid; Dodecanoic acid; Long-chain acyl-CoA; Acetyl-[acyl-carrier protein]; Octadecanoyl-[acyl-carrier protein]; cis-Dec-3-enoyl-[acp]; But-2-enoyl-[acyl-carrier protein]; (3R)-3-Hydroxybutanoyl-[acyl-carrier protein]; (3R)-3-Hydroxydecanoyl-[acyl-carrier protein]; (3R)-3-Hydroxyoctanoyl-[acyl-carrier protein]; (3R)-3-Hydroxypalmitoyl-[acyl-carrier protein]; (3R)-3-Hydroxytetradecanoyl-[acyl-carrier protein]; Dodecanoyl-[acyl-carrier protein]; Acetoacetyl-[acp]; Butyryl-[acp]; 3-Oxohexanoyl-[acp]; (3R)-3-Hydroxyhexanoyl-[acyl-carrier protein]; trans-Hex-2-enoyl-[acp]; Hexanoyl-[acp]; 3-Oxooctanoyl-[acp]; trans-Oct-2-enoyl-[acp]; Octanoyl-[acp]; 3-Oxodecanoyl-[acp]; trans-Dec-2-enoyl-[acp]; Decanoyl-[acp]; 3-Oxododecanoyl-[acp]; (3R)-3-Hydroxydodecanoyl-[acyl-carrier protein]; trans-Dodec-2-enoyl-[acp]; 3-Oxotetradecanoyl-[acp]; trans-Tetradec-2-enoyl-[acp]; Tetradecanoyl-[acp]; 3-Oxohexadecanoyl-[acp]; trans-Hexadec-2-enoyl-[acp]; Hexadecanoyl-[acp]; Octanoic acid; Tetradecanoic acid; (9Z)-Hexadecenoic acid; 3-Oxostearoyl-[acp]; (3R)-3-Hydroxyoctadecanoyl-[acyl-carrier protein]; (2E)-Octadecenoyl-[acp]; Hexadecenoyl-[acyl-carrier protein]; Long-chain acyl-[acyl-carrier protein]; n-7 Unsaturated acyl-[acyl-carrier protein]

Modules complete in this genome
  beta-Oxidation, acyl-CoA synthesis (M00086)

Related pathways
  Citrate cycle (TCA cycle); Fatty acid degradation; Mycolic acid biosynthesis; beta-Alanine metabolism; Glycerolipid metabolism; Glycerophospholipid metabolism; Pyruvate metabolism; Lipoic acid metabolism
